# Vasopressin-regulated water reabsorption - Pongo abelii (Sumatran orangutan)
KEGG pathway pon04962
Organism: Pongo abelii (Sumatran orangutan) (Eukaryotes > Animals > Mammals > Primates)
Derived from the reference map by orthology, which does not show that the pathway is active here.
Class: Organismal Systems > Excretory system

[Interactions and regulation (reference wiring, genes placed by orthology)]
  VAMP2 binds STX4.
  AVP activates AVPR2.
  AVPR2 activates GNAS/129047212 [GNAS].
  GNAS/129047212 [GNAS] activates ADCY6/ADCY3/ADCY9.
  ADCY6/ADCY3/ADCY9 activates 3',5'-Cyclic AMP.
  3',5'-Cyclic AMP activates PRKACB/PRKACG/PRKACA.
  PRKACB/PRKACG/PRKACA activates ARHGDIG/ARHGDIB/ARHGDIA and CREB1 group (CREB1, CREB3L2, CREB3L1, CREB3L4, CREB3, CREB3L3, CREB5).
  PRKACB/PRKACG/PRKACA activates AQP2 by phosphorylation.
  CREB1 group induces expression of AQP2.

[Genes]
  AVPR2 (100441909): arginine vasopressin receptor 2 [K04228]
  PRKACB (100174748): cAMP-dependent protein kinase catalytic subunit beta isoform 2 [K04345; EC 2.7.11.11]
  PRKACG (100431906): cAMP-dependent protein kinase catalytic subunit gamma [K04345; EC 2.7.11.11]
  PRKACA (100437102): cAMP-dependent protein kinase catalytic subunit alpha isoform X1 [K04345; EC 2.7.11.11]
  GNAS (100442753): guanine nucleotide-binding protein G(s) subunit alpha isoforms XLas isoform X3 [K04632]
  GNAS (103888841): guanine nucleotide-binding protein G(s) subunit alpha isoform X1 [K04632]
  129047212: guanine nucleotide-binding protein G(s) subunit alpha [K04632]
  DCTN1 (100174308): dynactin subunit 1 isoform 1 [K04648]
  AVP (100447047): vasopressin-neurophysin 2-copeptin [K05242]
  CREB1 (100294619): cyclic AMP-responsive element-binding protein 1 [K05870]
  NSF (100174078): vesicle-fusing ATPase [K06027; EC 3.6.4.6]
  RAB5A (100446432): ras-related protein Rab-5A [K07887]
  RAB5B (100172422): ras-related protein Rab-5B [K07888]
  RAB5C (100174605): ras-related protein Rab-5C [K07889]
  RAB11A (100174499): ras-related protein Rab-11A [K07904]
  RAB11B (100439069): ras-related protein Rab-11B [K07905]
  ADCY3 (100431221): adenylate cyclase type 3 isoform X1 [K08043; EC 4.6.1.1]
  ADCY6 (100438178): adenylate cyclase type 6 isoform X2 [K08046; EC 4.6.1.1]
  ADCY9 (103889530): adenylate cyclase type 9 isoform X1 [K08049; EC 4.6.1.1]
  CREB5 (100439720): cyclic AMP-responsive element-binding protein 5 isoform X3 [K09047]
  CREB3L2 (100127093): cyclic AMP-responsive element-binding protein 3-like protein 2 [K09048]
  CREB3L1 (100432292): cyclic AMP-responsive element-binding protein 3-like protein 1 isoform X1 [K09048]
  CREB3L4 (100436186): cyclic AMP-responsive element-binding protein 3-like protein 4 isoform X1 [K09048]
  CREB3 (100438869): cyclic AMP-responsive element-binding protein 3 [K09048]
  CREB3L3 (100441756): cyclic AMP-responsive element-binding protein 3-like protein 3 isoform X1 [K09048]
  AQP2 (100452259): aquaporin-2 [K09865]
  AQP4 (100448265): aquaporin-4 [K09866]
  DYNC1H1 (100453874): cytoplasmic dynein 1 heavy chain 1 [K10413]
  DYNC2H1 (100172809): cytoplasmic dynein 2 heavy chain 1 [K10414]
  DYNC1I2 (100174119): cytoplasmic dynein 1 intermediate chain 2 isoform 1 [K10415]
  DYNC1I1 (100434776): cytoplasmic dynein 1 intermediate chain 1 isoform X3 [K10415]
  DYNC1LI2 (100171820): cytoplasmic dynein 1 light intermediate chain 2 [K10416]
  DYNC1LI1 (100449237): cytoplasmic dynein 1 light intermediate chain 1 [K10416]
  DYNC2LI1 (100445780): cytoplasmic dynein 2 light intermediate chain 1 isoform X1 [K10417]
  DYNLL2 (100437967): dynein light chain 2, cytoplasmic [K10418]
  DYNLL1 (100447854): dynein light chain 1, cytoplasmic [K10418]
  DCTN2 (100171591): dynactin subunit 2 [K10424]
  DCTN4 (100173240): dynactin subunit 4 [K10426]
  DCTN5 (100173847): dynactin subunit 5 [K10427]
  100437011: dynactin 5 [K10427]
  DCTN6 (100174616): dynactin subunit 6 [K10428]
  ARHGDIG (100433846): rho GDP-dissociation inhibitor 3 [K12462]
  ARHGDIB (100434317): rho GDP-dissociation inhibitor 2 [K12462]
  ARHGDIA (100449358): rho GDP-dissociation inhibitor 1 isoform X2 [K12462]
  STX4 (100432823): syntaxin-4 isoform X1 [K13502]
  VAMP2 (100447511): vesicle-associated membrane protein 2 isoform X3 [K13504]
